# Glycerolipid metabolism - Sagittula sp. MA-2
KEGG pathway sagz00561
Organism: Sagittula sp. MA-2 (Prokaryotes > Bacteria > Alphaproteobacteria > Sagittula)
Projected from a reference pathway through KEGG orthologs, so not all of it need apply to this organism.
Class: Metabolism > Lipid metabolism

Reactions:
* 1-Acyl-sn-glycerol 3-phosphate => Phosphatidate. Phosphatidate + CoA <=> 1-Acyl-sn-glycerol 3-phosphate + Acyl-CoA (R02241, EC 2.3.1.51). Catalysed by 1-acyl-sn-glycerol-3-phosphate acyltransferase: QNI11_04475.
* UDP-glucose => UDP-6-sulfoquinovose. UDP-glucose + Sulfite <=> UDP-6-sulfoquinovose + H2O (R05775, EC 3.13.1.1). Catalysed by UDP-sulfoquinovose synthase: QNI11_12465.
* Glycerol => sn-Glycerol 3-phosphate. ATP + Glycerol <=> ADP + sn-Glycerol 3-phosphate (R00847, EC 2.7.1.30). Catalysed by glycerol kinase: glpK (QNI11_06470), glpK (QNI11_16625).
* Acyl phosphate + sn-Glycerol 3-phosphate => 1-Acyl-sn-glycerol 3-phosphate. Acyl phosphate + sn-Glycerol 3-phosphate <=> 1-Acyl-sn-glycerol 3-phosphate + Orthophosphate (R12241, EC 2.3.1.275). Catalysed by acyl phosphate:glycerol-3-phosphate acyltransferase: plsY (QNI11_18545).
* D-Glyceraldehyde <=> D-Glycerate. D-Glyceraldehyde + NAD+ + H2O <=> D-Glycerate + NADH + H+ (R01752, EC 1.2.1.3). Catalysed by aldehyde dehydrogenase (NAD+): QNI11_04165, QNI11_10215.
* D-Glycerate => 2-Phospho-D-glycerate. D-Glycerate + ATP <=> 2-Phospho-D-glycerate + ADP (R08572, EC 2.7.1.165). Catalysed by glycerate 2-kinase: QNI11_10665.
* Acyl-[acyl-carrier protein] => Acyl phosphate. Acyl-[acyl-carrier protein] + Orthophosphate <=> Acyl phosphate + Acyl-carrier protein (R12240, EC 2.3.1.274). Catalysed by phosphate acyltransferase: plsX (QNI11_11100).
